Glutathione metabolism in Bifidobacterium breve ACS 071 V Sch8b
Subsystem of AGORA2 Bifidobacterium breve ACS 071 V Sch8b, a genome-scale metabolic model of Bifidobacterium breve ACS 071 V Sch8b, version 2.01. It holds 5 reactions and 5 genes.

1. Alanyl Aminopeptidase (Cys-Gly), EC 3.4.11.1, 3.4.11.2, 3.4.11.23, 3.4.13.-, 3.4.13.18
   L-cysteinylglycine + H2O → L-cysteine + Glycine  (cytosol)
   Genes: HMPREF9228_RS07300 or HMPREF9228_RS06710

2. Gamma-Glutamylcysteine Synthetase, EC 6.3.2.2
   ATP + L-cysteine + L-glutamate → ADP + gamma-L-Glutamyl-L-cysteine + H+ + phosphate  (cytosol)

3. Glutathione Synthetase, EC 6.3.2.3
   ATP + gamma-L-Glutamyl-L-cysteine + Glycine → ADP + Reduced glutathione + H+ + phosphate  (cytosol)

4. Gamma-glutamyltransferase, EC 2.3.2.2
   L-cysteinylglycine + L-glutamate → Reduced glutathione + H2O  (cytosol)

5. trypanothione:hydroperoxide oxidoreductase
   N1,N8-Bis(glutathionyl)spermidine + Hydroperoxide ⇌ H2O + ROH + Trypanothione disulfide  (cytosol)
   Genes: WP_041473278.1 or WP_003829986.1 or WP_014483221.1